Organism: Lactuca sativa
Source: MapMan bin assignment (PLAZA 5.0)

Component RAD3/XPD (1):
Lsat_1_v5_gn_9_3880

Component SSL1 (1):
Lsat_1_v5_gn_6_46340

Component SSL2/XPB (3):
Lsat_1_v5_gn_2_120581, Lsat_1_v5_gn_2_120601, Lsat_1_v5_gn_3_6121

Component TFB1 (3):
Lsat_1_v5_gn_9_33460, Lsat_1_v5_gn_1_66020, Lsat_1_v5_gn_2_75840

Component TFB2 (1):
Lsat_1_v5_gn_4_52761

Component TFB4 (1):
Lsat_1_v5_gn_3_69700

Component TFB5 (1):
Lsat_1_v5_gn_6_9641

MapMan bin: RNA biosynthesis > RNA polymerase II-dependent transcription > transcription initiation > TFIIh basal transcription factor complex > core module
Identifier: 15.3.3.5.1
Parent bin: RNA biosynthesis > RNA polymerase II-dependent transcription > transcription initiation > TFIIh basal transcription factor complex
Child terms with annotated genes: RNA biosynthesis > RNA polymerase II-dependent transcription > transcription initiation > TFIIh basal transcription factor complex > core module > component RAD3/XPD (1); RNA biosynthesis > RNA polymerase II-dependent transcription > transcription initiation > TFIIh basal transcription factor complex > core module > component SSL1 (1); RNA biosynthesis > RNA polymerase II-dependent transcription > transcription initiation > TFIIh basal transcription factor complex > core module > component SSL2/XPB (3); RNA biosynthesis > RNA polymerase II-dependent transcription > transcription initiation > TFIIh basal transcription factor complex > core module > component TFB1 (3); RNA biosynthesis > RNA polymerase II-dependent transcription > transcription initiation > TFIIh basal transcription factor complex > core module > component TFB2 (1); RNA biosynthesis > RNA polymerase II-dependent transcription > transcription initiation > TFIIh basal transcription factor complex > core module > component TFB4 (1); RNA biosynthesis > RNA polymerase II-dependent transcription > transcription initiation > TFIIh basal transcription factor complex > core module > component TFB5 (1)
